Nucleotide salvage pathway in Cronobacter sakazakii ES15
Subsystem of AGORA2 Cronobacter sakazakii ES15, a genome-scale metabolic model of Cronobacter sakazakii ES15, version 2.01. It holds 4 reactions and 6 genes.

reaction | equation | compartment | EC | gene rule | PMID
Adenine Phosphoribosyltransferase | Adenine + 5-Phospho-alpha-D-ribose 1-diphosphate => AMP + Diphosphate | cytosol | 2.4.2.7, 2.4.2.8 | ES15_RS14500 or apt | -
Guanine Phosphoribosyltransferase | Guanine + 5-Phospho-alpha-D-ribose 1-diphosphate => GMP + Diphosphate | cytosol | 2.4.2.22, 2.4.2.7, 2.4.2.8 | ES15_RS16010 or ES15_RS15560 | -
Hypoxanthine Phosphoribosyltransferase (Hypoxanthine) | Hypoxanthine + 5-Phospho-alpha-D-ribose 1-diphosphate => IMP + Diphosphate | cytosol | 2.4.2.8 | ES15_RS16010 | -
uracil phosphoribosyltransferase | 5-Phospho-alpha-D-ribose 1-diphosphate + uracil => Diphosphate + UMP | cytosol | 2.4.2.9 | unknown gene and (upp or ES15_RS05220) | -